Glutamine biosynthesis in Galbibacter BG1

Genome GCF_013391805.1 (Bacteroidota); 6 of 6 orthologous groups present.

- GdhA, Glutamate dehydrogenase (COG0334; EC 1.4.1.2;EC 1.4.1.4): HX109_RS07180 (WP_178954102.1, 447 aa), HX109_RS08300 (WP_178951023.1, 408 aa), HX109_RS11235 (WP_255462681.1, 367 aa)
- GlnA, Glutamine synthetase (COG0174; EC 6.3.1.2): HX109_RS02080 (WP_178949561.1, 341 aa)
- GltB1, Glutamate synthase domain 1 (COG0067; EC 1.4.1.13): HX109_RS08285 (WP_178951019.1, 1505 aa)
- GltB2, Glutamate synthase domain 2 (COG0069; EC 1.4.1.13): HX109_RS08285 (WP_178951019.1, 1505 aa), HX109_RS14265 (WP_178953185.1, 531 aa)
- GltB3, Glutamate synthase domain 3 (COG0070; EC 1.4.1.13): HX109_RS08285 (WP_178951019.1, 1505 aa)
- GltD, NADPH-dependent glutamate synthase small chain (COG0493; EC 1.4.1.13): HX109_RS08280 (WP_178951017.1, 485 aa)
